EMBL GEMs Spirosoma rigui KCTC 12531: Cysteine Metabolism
Organism: Spirosoma rigui KCTC 12531
14 reactions and 17 genes.
The model file names no subsystems; reactions are grouped by the subsystem or pathway that their identifiers have in BiGG, VMH, KEGG or MetaCyc, so a group may be only a fragment of its pathway.

- Cys-Gly + H2O => L-Cysteine + Glycine in the cytosol. Alanyl aminopeptidase (cys-gly) (EC 3.4.13.18), encoded by B5M14_RS11035 [WP_080238996_1] or B5M14_RS13795 [WP_080239484_1] or B5M14_RS09160 [WP_080241583_1] or B5M14_RS20070 [WP_080241740_1].
- O-Acetyl-L-serine + Reduced thioredoxin + Thiosulfate <=> Acetate + L-Cysteine + H+ + Sulfite + Oxidized thioredoxin in the cytosol. Cysteine synthase  Thiosulfate (EC 2.5.1.47, 2.5.1.49, 4.2.99.8), encoded by cysK [WP_080239752_1].
- L-Cysteine + H2O => Hydrogen sulfide + Ammonium + Pyruvate in the cytosol. Cysteine Desulfhydrase (EC 4.4.1.8), encoded by B5M14_RS03930 [WP_080237480_1] or B5M14_RS15900 [WP_080239860_1].
- O-Acetyl-L-serine + Hydrogen sulfide => Acetate + L-Cysteine + H+ in the cytosol. Cysteine synthase (EC 2.5.1.65), encoded by cysM [WP_080237225_1] or cysK [WP_080239752_1] or WP_080240187.1.
- L-Cysteine => L-Alanine + Sulfur in the cytosol. Cysteine desulfurase, encoded by B5M14_RS13795 [WP_080239484_1].
- 2-Oxoglutarate + L-Cysteine <=> L-Glutamate + Mercaptopyruvate in the cytosol. Cysteine transaminase (EC 2.6.1.3), encoded by B5M14_RS08495 [WP_080241574_1].
- O-Acetyl-L-serine + Hydrogen sulfide => Acetate + L-Cysteine in the cytosol. Cysteine synthase (EC 2.5.1.47, 2.5.1.65), encoded by cysK [WP_080239752_1].
- ATP + GTP + H2O + Sulfate => Adenosine 5'-phosphosulfate + GDP + Phosphate + Diphosphate in the cytosol. Sulfate adenyltransferase (EC 2.7.7.4), encoded by tuf [WP_080237288_1] or (cysN [WP_080240086_1] and cysD [WP_080241699_1]).
- Adenosine 5'-phosphosulfate + ATP => ADP + H+ + 3'-Phosphoadenylyl sulfate in the cytosol. Adenylyl-sulfate kinase (EC 2.7.1.25), encoded by B5M14_RS20205 [WP_080240645_1] or (cysN [WP_080240086_1] and cysD [WP_080241699_1]).
- 3'-Phosphoadenylyl sulfate + Reduced thioredoxin => 2 H+ + Adenosine 3',5'-bisphosphate + Sulfite + Oxidized thioredoxin in the cytosol. Phosphoadenylyl-sulfate reductase (thioredoxin) (EC 1.8.4.8), encoded by trxA [WP_080240716_1].
- H2O + Adenosine 3',5'-bisphosphate => AMP + Phosphate in the cytosol. 3',5'-bisphosphate nucleotidase (EC 3.1.3.7), encoded by surE [WP_080240306_1].
- Acetyl-CoA + L-Serine <=> O-Acetyl-L-serine + Coenzyme A in the cytosol. Serine O-acetyltransferase (EC 2.3.1.30), encoded by B5M14_RS15320 [WP_080239753_1].
- O-Acetyl-L-serine + Thiosulfate => Acetate + S-Sulfo-L-cysteine in the cytosol. O-acetyl-L-serine sulfhydrylase (EC 2.5.1.47), encoded by cysM [WP_080237225_1] or cysK [WP_080239752_1].
- 2 Reduced glutathione + S-Sulfo-L-cysteine => L-Cysteine + Oxidized glutathione + H+ + Sulfite in the cytosol. S-sulfo-L-cysteine sulfite lyase, no gene assigned.